Organism: Rattus norvegicus (translated from human by orthology)

Regulation collected from pathway and interaction resources:
- Signalling regulators without a cited paper, each activates [this gene product]: A6JCD9 [Wang]
- Signalling regulators without a cited paper, each inhibits [this gene product]: Calca [Wang]

Target: Grp
Identifier: P24393
Protein name: Gastrin-releasing peptide